One subsystem of AGORA2 Clostridium celatum DSM 1785, a genome-scale metabolic model of Clostridium celatum DSM 1785, version 2.01: 12 reactions and 11 genes.

1. acyl-carrier protein synthase, EC 2.7.8.7
   apoprotein + CoA => acyl carrier protein + H+ + adenosine 3,5-bismonophosphate(4-)  (cytosol)
   Genes: ((g.32222.CDS.1009)) or ((g.32222.CDS.3125))

2. ATP:Pantothenate 4-Phosphotransferase, EC 2.7.1.33
   ATP + pantetheine <=> ADP + H+ + Pantetheine 4-phosphate  (cytosol)
   Genes: 545697.3.2502_9.peg

3. Phosphopantetheine Adenylyltransferase (Ec 2.7.7.3)
   ATP + H+ + Pantetheine 4-phosphate => Dephospho-CoA + Diphosphate  (cytosol)
   Genes: 545697.3.1775_15.peg

4. Dephospho Coenzyme A Kinase, EC 2.7.1.24
   ATP + Dephospho-CoA => ADP + CoA + H+  (cytosol)
   Genes: 545697.3.2148_12.peg

5. 2 dehydropantoate formaldehyde lyase 3 methyl 2 oxobutanoate forming
   2-Dehydropantoate <=> 3-methyl-2-oxobutanoate + formaldehyde  (cytosol)
   Genes: g.32222.CDS.1783

6. 3-methyl-2-oxobutanoate hydroxymethyltransferase, EC 2.1.2.11
   3-methyl-2-oxobutanoate + H2O + 5,10-Methylenetetrahydrofolate => 2-Dehydropantoate + 5,6,7,8-Tetrahydrofolate  (cytosol)
   Genes: 545697.3.472.peg

7. 2 dehydropantoate 2 reductase, EC 1.1.1.169
   2-Dehydropantoate + H+ + NADPH <=> NADP+ + (R)-Pantoate  (cytosol)
   Genes: g.32222.CDS.156

8. pantothenate synthase, EC 6.3.2.1
   beta-alanine + ATP + (R)-Pantoate => AMP + H+ + (R)-Pantothenate + Diphosphate  (cytosol)
   Genes: 545697.3.473.peg

9. Pantothenate Kinase, EC 2.7.1.33
   ATP + (R)-Pantothenate => D-4-Phosphopantothenate + ADP + H+  (cytosol)
   Genes: 545697.3.2502_9.peg

10. Phosphopantothenate-Cysteine Ligase, EC 6.3.2.-, 6.3.2.5
   D-4-Phosphopantothenate + ATP + L-cysteine => N-((R)-4-Phosphopantothenoyl)-L-cysteine + AMP + H+ + Diphosphate  (cytosol)
   Genes: 545697.3.peg.1792

11. Phosphopantothenoylcysteine Decarboxylase, EC 4.1.1.36
   N-((R)-4-Phosphopantothenoyl)-L-cysteine + H+ => CO2 + Pantetheine 4-phosphate  (cytosol)
   Genes: 545697.3.1792.peg

12. (R)-4-Phosphopantothenate:L-Cysteine Ligase Ec:6.3.2.5
   D-4-Phosphopantothenate + CTP + L-cysteine => N-((R)-4-Phosphopantothenoyl)-L-cysteine + CMP + H+ + Diphosphate  (cytosol)
   Genes: 545697.3.1792.peg

Genes: g.32222.CDS.1783, g.32222.CDS.1009, g.32222.CDS.3125, 545697.3.2148_12.peg, g.32222.CDS.156, 545697.3.472.peg, 545697.3.473.peg, 545697.3.2502_9.peg, 545697.3.1792.peg, 545697.3.peg.1792, 545697.3.1775_15.peg

Subsystem: CoA synthesis